Organism: Cenchrus purpureus
Source: MapMan bin assignment (PLAZA 5.0)

Genes assigned to this bin (2):
- GWHGAORA018651
- GWHGAORA051974

MapMan bin: Protein biosynthesis > organelle machinery > plastidial ribosome > small ribosomal subunit proteome > component psRPS5
Identifier: 17.7.2.2.5
Parent bin: Protein biosynthesis > organelle machinery > plastidial ribosome > small ribosomal subunit proteome
